Taurine biosynthesis in Fukomys damarensis

Class: Organosulfur biosynthesis. Proteins placed by automatic annotation (unreviewed entries).

Sub-pathway: hypotaurine from L-cysteine
Step 1 of 2: cysteine dioxygenase (EC 1.13.11.20). Genes: H920_19413 (A0A091CKP3)
  L-cysteine + O2 = 3-sulfino-L-alanine + H(+) [RHEA:20441]
